Sulfur relay system - Saccharolobus shibatae
KEGG pathway sshi04122
Organism: Saccharolobus shibatae (Prokaryotes > Archaea > Thermoproteota > Saccharolobus)
The steps and any description are KEGG's general ones. This genome's genes are matched to them by orthology.
Class: Genetic Information Processing > Folding, sorting and degradation

Ubiquitin and ubiquitin-like proteins (Ubls) are signalling messengers that control many cellular functions, such as cell proliferation, apoptosis, and DNA repair. It is suggested that Ub-protein modification evolved from prokaryotic sulfurtransfer systems. Molybdenum cofactor (Moco) and thiamin are sulfur-containing cofactors whose biosynthesis includes a key sulfur transfer step that uses unique sulfur carrier proteins, MoaD and ThiS. Ubiquitin, MoaD, and ThiS are all structurally related proteins whose C-termini are activated through adenylation by homologous E1-like enzymes. s2T biosynthesis may share similar chemistry with Moco and thiamin synthesis. In Saccharomyces cerevisiae, Urm1 and Uba4 function as part of a ubl protein conjugation system, though they have sequence homology to bacterial sulfur-transfer enzymes and the ability to function in sulfur transfer.

[Interactions and regulation (reference wiring, genes placed by orthology)]
J5U23_01205 [moaX] binds J5U23_03138 [moeB].
J5U23_01205 [moaX] activates J5U23_01205 [moaX].

[Genes]
J5U23_00579: Thiosulfate sulfurtransferase, rhodanese [K01011; EC 2.8.1.1, 2.8.1.2]
J5U23_02466: Thiosulfate sulfurtransferase, rhodanese [K01011; EC 2.8.1.1, 2.8.1.2]
J5U23_03077: Cyclic pyranopterin phosphate synthase (MoaA) [K03639; EC 4.1.99.22]
J5U23_01205: Molybdopterin synthase sulfur carrier subunit / Molybdopterin synthase catalytic subunit MoaE [K21142; EC 2.8.1.12]
J5U23_03138: Urm1 adenylyltransferase Uba4 [K21029; EC 2.7.7.80]
J5U23_02634: Cyclic pyranopterin monophosphate synthase accessory protein [K03637; EC 4.6.1.17]
J5U23_00230: Molybdopterin adenylyltransferase [K03638; EC 2.7.7.75]
J5U23_03105: tRNA 4-thiouridine synthase [K03151; EC 2.8.1.4]
